FMN biosynthesis in Oceanimonas doudoroffii

Class: Cofactor biosynthesis. Proteins placed by automatic annotation (unreviewed entries).

Sub-pathway: FMN from riboflavin (ATP route)
Step 1 of 1: riboflavin kinase (EC 2.7.1.26); FAD synthase (EC 2.7.7.2). Genes: ribF (B6S08_13475, A0A233RCI0)
  riboflavin + ATP = FMN + ADP + H(+) [RHEA:14357]
  FMN + ATP + H(+) = FAD + diphosphate [RHEA:17237]
